Callose biosynthesis in Spirodela polyrhiza

Organism: Spirodela polyrhiza. PlantSEED functional roles with their genes and reactions; genes were assigned by protein similarity to curated Arabidopsis enzymes.

Callose synthase (EC 2.4.1.34)
  genes: Spipo3G0080300, Spipo8G0070900, Spipo16G0026500, Spipo17G0034000, Spipo26G0024600, Spipo14G0025400, Spipo19G0037100
  UDP => UDP-GLUCOSE

Class: Cell wall

MetaCyc pathways covered: 1,3-β-D-glucan biosynthesis